Methylglyoxal Metabolism in Novosphingobium barchaimii LL02
Subsystem of EMBL GEMs Novosphingobium barchaimii LL02, a genome-scale metabolic model of Novosphingobium barchaimii LL02. It holds 4 reactions and 5 genes.
The model file names no subsystems; reactions are grouped by the subsystem or pathway that their identifiers have in BiGG, VMH, KEGG or MetaCyc, so a group may be only a fragment of its pathway.

reaction | equation | compartment | EC | gene rule | PMID
Methylglyoxal synthase | Dihydroxyacetone phosphate -> Methylglyoxal + Phosphate | cytosol | 4.2.3.3 | none (spontaneous) | -
Aldose reductase (methylglyoxal) | H+ + Methylglyoxal + NADPH -> Acetol + NADP+ | cytosol | 1.1.1.- | WP_059150922.1 or WP_059151075.1 | -
Lactoylglutathione lyase | Reduced glutathione + Methylglyoxal -> (R)-S-Lactoylglutathione | cytosol | 4.4.1.5 | WP_059149667.1 or WP_059150944.1 | -
Hydroxyacylglutathione hydrolase | H2O + (R)-S-Lactoylglutathione -> Reduced glutathione + H+ + D-Lactate | cytosol | 3.1.2.6 | WP_081659623.1 | -

Genes: WP_059150922.1, WP_059151075.1, WP_081659623.1, WP_059149667.1, WP_059150944.1